Fatty acid biosynthesis in Gillisella taibaishanensis

Class: Lipid metabolism. Proteins placed by automatic annotation (unreviewed entries).

Member: enoyl-[acyl-carrier-protein] reductase (NADH) (EC 1.3.1.9). Genes: BJF91_06000 (A0A1Q9A885), BJF91_23215 (A0A1Q9AAF9)
  a 2,3-saturated acyl-[ACP] + NAD(+) = a (2E)-enoyl-[ACP] + NADH + H(+) [RHEA:10240]
Member: beta-ketoacyl-[acyl-carrier-protein] synthase III (EC 2.3.1.180). Genes: fabH (BJF91_03645, A0A1Q8ZYU9)
  malonyl-[ACP] + acetyl-CoA + H(+) = 3-oxobutanoyl-[ACP] + CO2 + CoA [RHEA:12080]
Member: 3-hydroxyacyl-[acyl-carrier-protein] dehydratase (EC 4.2.1.59); trans-2-decenoyl-[acyl-carrier-protein] isomerase (EC 5.3.3.14). Genes: fabA (BJF91_06010, A0A1Q9A8A5)
  a (3R)-hydroxyacyl-[ACP] = a (2E)-enoyl-[ACP] + H2O [RHEA:13097]
  (3R)-hydroxydecanoyl-[ACP] = (2E)-decenoyl-[ACP] + H2O [RHEA:41860]
  (2E)-decenoyl-[ACP] = (3Z)-decenoyl-[ACP] [RHEA:23568]
Member: 3-oxoacyl-[acyl-carrier-protein] reductase (EC 1.1.1.100). Genes: BJF91_04075 (A0A1Q8ZZ83)
  a (3R)-hydroxyacyl-[ACP] + NADP(+) = a 3-oxoacyl-[ACP] + NADPH + H(+) [RHEA:17397]
Member: beta-ketoacyl-[acyl-carrier-protein] synthase I (EC 2.3.1.41); beta-ketoacyl-[acyl-carrier-protein] synthase II (EC 2.3.1.179). Genes: BJF91_10510 (A0A1Q8ZYH1), BJF91_04065 (A0A1Q8ZZ24)
  a fatty acyl-[ACP] + malonyl-[ACP] + H(+) = a 3-oxoacyl-[ACP] + holo-[ACP] + CO2 [RHEA:22836]
  (9Z)-hexadecenoyl-[ACP] + malonyl-[ACP] + H(+) = 3-oxo-(11Z)-octadecenoyl-[ACP] + holo-[ACP] + CO2 [RHEA:55040]
Other members. Genes: BJF91_03090 (A0A1Q8ZYL6), acpP (BJF91_04070, A0A1Q8ZZ82), BJF91_11705 (A0A1Q9A607), BJF91_12760 (A0A1Q9A6L1), BJF91_14765 (A0A1Q9A7G8)
